Clusters of the STRING functional association network
Organism: Dorea longicatena

4-alpha-glucanotransferase, and Alpha-amylase domain: malQ_1, malQ_2, CUO11667.1, malP_2, tvaI
Mixed, incl. Hydrolase activity, hydrolyzing O-glycosyl compounds, and Galactose metabolic process: galE_1, CUN53329.1, abfA, CUN53474.1, CUN53532.1, xynD, CUN55538.1, cenC_1, cenC_2, CUN55648.1, CUN55676.1, CUN55709.1, CUN55741.1, CUN55767.1, xylA_1, CUN63880.1, uidB_2, lacZ_1, dkgA, lacL_1, galE_2, afr_1, lacZ_2, CUO14122.1, agaA, iolG, galE_3, xylA_2, galK, galT, yghZ_1, rafA, CUO27428.1, lacM, lacL_2, CUO30212.1, nagH, afr_2, CUO37275.1
Galactose metabolism, and Gfo/Idh/MocA-like oxidoreductase, N-terminal: galE_1, CUN63880.1, uidB_2, lacZ_1, dkgA, galE_2, afr_1, lacZ_2, iolG, galE_3, xylA_2, galK, galT, yghZ_1, rafA, CUO27428.1, lacM, lacL_2, afr_2, CUO37275.1
Galactose metabolic process, and Gfo/Idh/MocA-like oxidoreductase, N-terminal: galE_1, CUN63880.1, galE_2, afr_1, iolG, galE_3, galK, galT, CUO27428.1, afr_2, CUO37275.1
Galactose metabolic process: galE_1, galE_2, galE_3, galK, galT
Gfo/Idh/MocA-like oxidoreductase, N-terminal, and Xylose isomerase-like superfamily: CUN63880.1, afr_1, iolG, afr_2, CUO37275.1
Sphingolipid metabolism, and Lactose permease-like: uidB_2, lacZ_1, lacZ_2, rafA, lacM, lacL_2
Mixed, incl. Immunoglobulin, and Vacuole: abfA, CUN53474.1, CUN53532.1, xynD, CUN55538.1, cenC_1, cenC_2, CUN55648.1, CUN55676.1, CUN55709.1, CUN55741.1, CUN55767.1, xylA_1, lacL_1, agaA, CUO30212.1, nagH
Glycosyl hydrolases family 43, and Beta-L-arabinofuranosidase, GH127: abfA, CUN53474.1, CUN53532.1, cenC_2, CUN55676.1, CUN55709.1, CUN55741.1, CUN55767.1, xylA_1, agaA
Glycosyl hydrolases family 43, and Arabinose metabolic process: abfA, CUN53474.1, CUN53532.1, CUN55676.1, xylA_1
Mixed, incl. MFS/sugar transport protein, and HAD hydrolase, subfamily IA: uidB_1, CUN46518.1, CUN46567.1, CUN46587.1, yicJ_2, yicJ_3
Mixed, incl. Periplasmic binding protein, and Branched-chain amino acid transport system / permease component: rbsB_1, yjfF, ytfT, araG, ytfQ_1, ytfQ_2, CUN89328.1, rbsC_1, rbsA, rbsC_2, rbsB_2, mglB_1, mglA, mglC, CUO25697.1, yehU_3, CUO25761.1, mglB_2, CUO25820.1, CUO25857.1, CUO25882.1, CUO25903.1, CUO25958.1, CUO25987.1, CUO26013.1, ydjH_2, pnuC, gltT, eamA
Mixed, incl. Periplasmic binding protein, and Branched-chain amino acid transport system / permease component: rbsB_1, yjfF, ytfT, araG, ytfQ_1, ytfQ_2, CUN89328.1, rbsC_1, rbsA, rbsC_2, rbsB_2, mglB_1, mglA, mglC, CUO25697.1, yehU_3, CUO25761.1, mglB_2, CUO25820.1, CUO25857.1, CUO25882.1
Branched-chain amino acid transport system / permease component, and Periplasmic binding protein: rbsB_1, yjfF, ytfT, araG, ytfQ_1, ytfQ_2, CUN89328.1, rbsC_1, rbsA, rbsC_2, rbsB_2
Periplasmic binding protein, and Branched-chain amino acid transport system / permease component: rbsB_1, yjfF, ytfT, araG, rbsB_2
RNA polymerase, and DEAD-like helicases superfamily: CUN35918.1, bcrC_1, CUN39598.1, rapA, rpoC, rpoB, fadK, rpoZ, rplF, rpoA, CUN98629.1
Mixed, incl. Periplasmic binding protein, and Cache domain: mglB_1, mglA, mglC, CUO25697.1, yehU_3, CUO25761.1, mglB_2
RNA polymerase, and PD-(D/E)XK endonuclease-like domain superfamily: CUN39598.1, rpoC, rpoB, rpoZ, rpoA, CUN98629.1
Mixed, incl. Organelle lumen, and Nucleoside transport: CUO25903.1, CUO25958.1, CUO25987.1, CUO26013.1, ydjH_2, pnuC
Helix_turn_helix, arabinose operon control protein, and Bacterial regulatory helix-turn-helix protein, lysR family: cmpR_1, CUN39638.1, cynR_1, benM, melR_1, soxS, araC_2, abgR, adaA_1, yehU_1, CUN76390.1, cynR_2, CUN82243.1, yesO_1, ypdA_1, CUN82348.1, yicJ_1, cmpR_2, adaA_1-2, yehU_2, CUN89079.1, yesO_2, gltR, hcaR_1, CUN92600.1, rob, melR_2, ypdC_1, ypdA_2, ypdC_2, rhaS_1, rhaS_2, melR_3, tetD_1, hcaR_2, rhaS_3, tetD_2, catM, cysL_2, yeiH, rhaS_4
Helix_turn_helix, arabinose operon control protein, and Histidine kinase: melR_1, soxS, araC_2, adaA_1, yehU_1, CUN76390.1, CUN82243.1, yesO_1, ypdA_1, CUN82348.1, yicJ_1, adaA_1-2, yehU_2, CUN89079.1, yesO_2, rob, melR_2, ypdC_1, ypdA_2, ypdC_2, rhaS_1, rhaS_2, melR_3, tetD_1, rhaS_3, tetD_2, rhaS_4
Helix_turn_helix, arabinose operon control protein: melR_1, soxS, araC_2, adaA_1, rob, melR_2, rhaS_1, rhaS_2, melR_3, tetD_1, rhaS_3
AraC-like ligand binding domain, and Cupin domain: melR_1, araC_2, rhaS_2, tetD_1, rhaS_3
Histidine kinase, and Helix_turn_helix, arabinose operon control protein: yehU_1, CUN76390.1, CUN82243.1, yesO_1, ypdA_1, CUN82348.1, yicJ_1, adaA_1-2, yehU_2, CUN89079.1, yesO_2, ypdC_1, ypdA_2
Histidine kinase, and Helix_turn_helix, arabinose operon control protein: yehU_1, CUN76390.1, adaA_1-2, yehU_2, CUN89079.1, yesO_2, ypdC_1, ypdA_2
Mixed, incl. Cache domain, and Transglutaminase-like: CUN82243.1, yesO_1, ypdA_1, CUN82348.1, yicJ_1
Bacterial regulatory helix-turn-helix protein, lysR family: cynR_1, benM, abgR, cynR_2, cmpR_2, gltR, hcaR_1, CUN92600.1, hcaR_2, catM, cysL_2, yeiH
Bacterial regulatory helix-turn-helix protein, lysR family: benM, cynR_2, cmpR_2, gltR, hcaR_1, hcaR_2
Binding-protein-dependent transport system inner membrane component, and Bacterial extracellular solute-binding protein: ycjP_1, ugpA_1, lacE, CUN55958.1, CUN55984.1, CUN74666.1, sacA_1, ugpC_1, ycjP_2, ugpA_2, cycB_1, nagD, ugpQ, CUN77830.1, ycjP_3, ugpA_3, ugpC_2, ugpC_3, CUN89153.1, ugpA_4, malG_1, malF, ycjP_4, cycB_2, ycjO, ycjP_5, cycB_3, ugpA_5, ycjP_6, CUO22234.1, puuR_5, potA, potB, potD, CUO22938.1, ugpA_6, malG_2, ytpA, CUO37601.1, yesO
Binding-protein-dependent transport system inner membrane component, and Bacterial extracellular solute-binding protein: ycjP_1, ugpA_1, lacE, CUN74666.1, sacA_1, ugpC_1, ycjP_2, ugpA_2, cycB_1, ycjP_3, ugpA_3, ugpC_2, ugpC_3, CUN89153.1, ugpA_4, malG_1, malF, ycjP_4, cycB_2, ycjO, ycjP_5, cycB_3, ugpA_5, ycjP_6, CUO22938.1, ugpA_6, malG_2, CUO37601.1, yesO
Binding-protein-dependent transport system inner membrane component, and Regulation of nitrogen utilization: ycjP_1, ugpA_1, lacE, ycjP_3, ugpA_3, ugpC_2, ugpC_3, CUN89153.1, ugpA_4, malG_1, malF, ycjP_4, cycB_2, ycjO, ycjP_5, cycB_3, ugpA_5, ycjP_6, CUO22938.1, ugpA_6, malG_2, CUO37601.1, yesO
Mixed, incl. ABC-type maltose transporter activity, and Regulation of nitrogen utilization: ycjP_1, ugpA_1, lacE, ycjP_3, ugpA_3, ugpC_2, ugpC_3, malF, ycjP_4, cycB_2, ycjO, ycjP_5, CUO37601.1, yesO
MalK, OB fold domain, and ABC-type maltose transporter activity: ugpC_3, malF, ycjP_4, CUO37601.1, yesO
Mixed, incl. ABC-type maltose transporter activity, and TOBE domain: ycjP_1, ugpA_1, lacE, ycjP_3, ugpA_3, ugpC_2
MetI-like superfamily, and Regulation of nitrogen utilization: CUN89153.1, ugpA_4, malG_1, CUO22938.1, ugpA_6, malG_2
Mixed, incl. MalK, OB fold domain, and Sucrose metabolic process: sacA_1, ugpC_1, ycjP_2, ugpA_2, cycB_1
Polyamine transport, and ABC-type polyamine transporter activity: CUN55958.1, CUN55984.1, potA, potB, potD
Mixed, incl. Primary alcohol biosynthetic process, and Biotin and Thiamin Synthesis associated domain: CUN43590.1, yhdN, CUN43649.1, mgsA_1, CUN43813.1, CUN51320.1, bioB_1, mnmE_1, CUN51423.1, bioB_2, bdhA, thiC, CUN61721.1, dhaD, thiG, thiH, tenI, CUN91719.1, CUN91746.1, CUN91773.1, bioD, mgsA_2, cca, thiM, thiE, thiD_3
Mixed, incl. Thiamine biosynthetic process, and Biotin and Thiamin Synthesis associated domain: CUN51320.1, bioB_1, mnmE_1, CUN51423.1, bioB_2, thiC, CUN61721.1, thiG, thiH, tenI, CUN91719.1, CUN91746.1, CUN91773.1, bioD, thiM, thiE, thiD_3
Thiamine biosynthetic process: thiC, thiG, thiH, tenI, thiM, thiE, thiD_3
